Regulon: LOC107412485 targets (part 6 of 7)
Species: Ziziphus jujuba
Database: PlantRegMap
Product: AP2-like ethylene-responsive transcription factor BBM
Method: promoter scan with the factor's binding motif, no further support

Genes with the motif in their promoter, continued:
LOC107427060, LOC107427061, LOC107427062, LOC107427067, LOC107427070, LOC107427072, LOC107427076, LOC107427077, LOC107427081, LOC107427082, LOC107427087, LOC107427093, LOC107427094, LOC107427097, LOC107427101, LOC107427102, LOC107427104, LOC107427107, LOC107427109, LOC107427112, LOC107427114, LOC107427116, LOC107427117, LOC107427119, LOC107427121,
LOC107427123, LOC107427124, LOC107427127, LOC107427133, LOC107427134, LOC107427138, LOC107427141, LOC107427146, LOC107427149, LOC107427151, LOC107427158, LOC107427159, LOC107427160, LOC107427161, LOC107427163, LOC107427164, LOC107427166, LOC107427168, LOC107427171, LOC107427174, LOC107427179, LOC107427180, LOC107427181, LOC107427182, LOC107427184,
LOC107427185, LOC107427186, LOC107427190, LOC107427191, LOC107427192, LOC107427194, LOC107427196, LOC107427197, LOC107427199, LOC107427200, LOC107427201, LOC107427202, LOC107427203, LOC107427210, LOC107427211, LOC107427214, LOC107427215, LOC107427216, LOC107427218, LOC107427222, LOC107427223, LOC107427227, LOC107427228, LOC107427230, LOC107427232,
LOC107427238, LOC107427246, LOC107427248, LOC107427250, LOC107427251, LOC107427253, LOC107427265, LOC107427266, LOC107427267, LOC107427270, LOC107427273, LOC107427276, LOC107427281, LOC107427286, LOC107427291, LOC107427293, LOC107427294, LOC107427296, LOC107427297, LOC107427299, LOC107427302, LOC107427303, LOC107427305, LOC107427313, LOC107427314,
LOC107427315, LOC107427316, LOC107427317, LOC107427319, LOC107427321, LOC107427325, LOC107427331, LOC107427332, LOC107427333, LOC107427334, LOC107427335, LOC107427336, LOC107427337, LOC107427338, LOC107427339, LOC107427342, LOC107427343, LOC107427346, LOC107427349, LOC107427356, LOC107427357, LOC107427359, LOC107427361, LOC107427363, LOC107427367,
LOC107427368, LOC107427372, LOC107427377, LOC107427379, LOC107427380, LOC107427384, LOC107427387, LOC107427389, LOC107427391, LOC107427392, LOC107427393, LOC107427394, LOC107427395, LOC107427396, LOC107427398, LOC107427399, LOC107427401, LOC107427402, LOC107427408, LOC107427409, LOC107427411, LOC107427413, LOC107427415, LOC107427416, LOC107427417,
LOC107427420, LOC107427421, LOC107427426, LOC107427428, LOC107427432, LOC107427440, LOC107427441, LOC107427448, LOC107427450, LOC107427453, LOC107427456, LOC107427459, LOC107427462, LOC107427464, LOC107427465, LOC107427470, LOC107427474, LOC107427475, LOC107427477, LOC107427480, LOC107427481, LOC107427483, LOC107427484, LOC107427485, LOC107427488,
LOC107427489, LOC107427491, LOC107427494, LOC107427495, LOC107427496, LOC107427498, LOC107427504, LOC107427507, LOC107427508, LOC107427513, LOC107427515, LOC107427516, LOC107427517, LOC107427522, LOC107427524, LOC107427527, LOC107427531, LOC107427537, LOC107427538, LOC107427548, LOC107427549, LOC107427551, LOC107427553, LOC107427555, LOC107427557,
LOC107427561, LOC107427562, LOC107427564, LOC107427569, LOC107427587, LOC107427588, LOC107427589, LOC107427590, LOC107427591, LOC107427592, LOC107427595, LOC107427599, LOC107427601, LOC107427607, LOC107427608, LOC107427609, LOC107427613, LOC107427615, LOC107427622, LOC107427626, LOC107427629, LOC107427630, LOC107427632, LOC107427638, LOC107427641,
LOC107427645, LOC107427648, LOC107427654, LOC107427655, LOC107427656, LOC107427657, LOC107427662, LOC107427667, LOC107427668, LOC107427669, LOC107427670, LOC107427672, LOC107427674, LOC107427675, LOC107427677, LOC107427681, LOC107427682, LOC107427686, LOC107427688, LOC107427693, LOC107427694, LOC107427695, LOC107427696, LOC107427699, LOC107427701,
LOC107427702, LOC107427703, LOC107427707, LOC107427712, LOC107427714, LOC107427717, LOC107427720, LOC107427721, LOC107427722, LOC107427723, LOC107427724, LOC107427725, LOC107427726, LOC107427728, LOC107427732, LOC107427734, LOC107427737, LOC107427738, LOC107427739, LOC107427740, LOC107427741, LOC107427743, LOC107427744, LOC107427745, LOC107427746,
LOC107427747, LOC107427748, LOC107427752, LOC107427754, LOC107427757, LOC107427762, LOC107427773, LOC107427774, LOC107427776, LOC107427777, LOC107427778, LOC107427784, LOC107427788, LOC107427789, LOC107427791, LOC107427794, LOC107427796, LOC107427797, LOC107427800, LOC107427801, LOC107427804, LOC107427807, LOC107427808, LOC107427809, LOC107427810,
LOC107427811, LOC107427812, LOC107427817, LOC107427818, LOC107427820, LOC107427821, LOC107427824, LOC107427825, LOC107427826, LOC107427827, LOC107427828, LOC107427830, LOC107427831, LOC107427832, LOC107427837, LOC107427839, LOC107427840, LOC107427842, LOC107427844, LOC107427846, LOC107427847, LOC107427848, LOC107427850, LOC107427851, LOC107427852,
LOC107427853, LOC107427856, LOC107427858, LOC107427859, LOC107427863, LOC107427864, LOC107427865, LOC107427866, LOC107427867, LOC107427868, LOC107427870, LOC107427871, LOC107427872, LOC107427874, LOC107427878, LOC107427879, LOC107427880, LOC107427882, LOC107427884, LOC107427887, LOC107427888, LOC107427890, LOC107427891, LOC107427892, LOC107427893,
LOC107427896, LOC107427897, LOC107427898, LOC107427901, LOC107427902, LOC107427903, LOC107427904, LOC107427908, LOC107427912, LOC107427915, LOC107427917, LOC107427918, LOC107427921, LOC107427933, LOC107427934, LOC107427935, LOC107427936, LOC107427937, LOC107427939, LOC107427940, LOC107427942, LOC107427946, LOC107427947, LOC107427948, LOC107427951,
LOC107427952, LOC107427957, LOC107427964, LOC107427965, LOC107427967, LOC107427968, LOC107427970, LOC107427971, LOC107427972, LOC107427973, LOC107427974, LOC107427976, LOC107427978, LOC107427980, LOC107427982, LOC107427983, LOC107427985, LOC107427986, LOC107427987, LOC107427988, LOC107427989, LOC107427990, LOC107427994, LOC107427996, LOC107427998,
LOC107427999, LOC107428001, LOC107428002, LOC107428003, LOC107428006, LOC107428007, LOC107428009, LOC107428011, LOC107428013, LOC107428015, LOC107428017, LOC107428020, LOC107428023, LOC107428025, LOC107428026, LOC107428027, LOC107428029, LOC107428030, LOC107428031, LOC107428032, LOC107428036, LOC107428037, LOC107428039, LOC107428042, LOC107428044,
LOC107428050, LOC107428051, LOC107428052, LOC107428053, LOC107428054, LOC107428055, LOC107428060, LOC107428064, LOC107428067, LOC107428071, LOC107428072, LOC107428073, LOC107428076, LOC107428082, LOC107428087, LOC107428089, LOC107428090, LOC107428091, LOC107428095, LOC107428098, LOC107428099, LOC107428100, LOC107428101, LOC107428102, LOC107428104,
LOC107428107, LOC107428108, LOC107428109, LOC107428110, LOC107428111, LOC107428123, LOC107428124, LOC107428125, LOC107428128, LOC107428129, LOC107428130, LOC107428132, LOC107428133, LOC107428135, LOC107428139, LOC107428142, LOC107428146, LOC107428149, LOC107428153, LOC107428154, LOC107428155, LOC107428158, LOC107428164, LOC107428170, LOC107428172,
LOC107428178, LOC107428183, LOC107428185, LOC107428187, LOC107428189, LOC107428192, LOC107428193, LOC107428194, LOC107428196, LOC107428197, LOC107428198, LOC107428204, LOC107428209, LOC107428210, LOC107428211, LOC107428212, LOC107428214, LOC107428216, LOC107428217, LOC107428232, LOC107428237, LOC107428238, LOC107428239, LOC107428241, LOC107428242,
LOC107428244, LOC107428245, LOC107428246, LOC107428247, LOC107428253, LOC107428259, LOC107428264, LOC107428265, LOC107428267, LOC107428268, LOC107428269, LOC107428272, LOC107428273, LOC107428278, LOC107428279, LOC107428284, LOC107428287, LOC107428288, LOC107428289, LOC107428291, LOC107428292, LOC107428302, LOC107428304, LOC107428305, LOC107428307,
LOC107428309, LOC107428311, LOC107428312, LOC107428315, LOC107428317, LOC107428318, LOC107428321, LOC107428322, LOC107428323, LOC107428324, LOC107428325, LOC107428329, LOC107428330, LOC107428331, LOC107428337, LOC107428338, LOC107428343, LOC107428345, LOC107428350, LOC107428352, LOC107428353, LOC107428355, LOC107428357, LOC107428358, LOC107428362,
LOC107428363, LOC107428364, LOC107428365, LOC107428368, LOC107428369, LOC107428372, LOC107428373, LOC107428374, LOC107428375, LOC107428376, LOC107428380, LOC107428381, LOC107428383, LOC107428388, LOC107428389, LOC107428391, LOC107428392, LOC107428394, LOC107428395, LOC107428396, LOC107428397, LOC107428401, LOC107428403, LOC107428404, LOC107428406,
LOC107428408, LOC107428410, LOC107428412, LOC107428415, LOC107428419, LOC107428421, LOC107428423, LOC107428428, LOC107428429, LOC107428431, LOC107428436, LOC107428438, LOC107428439, LOC107428441, LOC107428450, LOC107428454, LOC107428455, LOC107428457, LOC107428458, LOC107428459, LOC107428462, LOC107428464, LOC107428466, LOC107428469, LOC107428471,
LOC107428473, LOC107428474, LOC107428477, LOC107428482, LOC107428484, LOC107428485, LOC107428486, LOC107428488, LOC107428491, LOC107428492, LOC107428497, LOC107428498, LOC107428501, LOC107428502, LOC107428503, LOC107428508, LOC107428515, LOC107428516, LOC107428526, LOC107428527, LOC107428528, LOC107428536, LOC107428544, LOC107428552, LOC107428555,
LOC107428561, LOC107428563, LOC107428565, LOC107428567, LOC107428568, LOC107428571, LOC107428572, LOC107428573, LOC107428576, LOC107428578, LOC107428582, LOC107428585, LOC107428587, LOC107428591, LOC107428592, LOC107428602, LOC107428603, LOC107428604, LOC107428606, LOC107428608, LOC107428611, LOC107428613, LOC107428618, LOC107428619, LOC107428627,
LOC107428631, LOC107428632, LOC107428633, LOC107428634, LOC107428636, LOC107428641, LOC107428643, LOC107428650, LOC107428651, LOC107428658, LOC107428659, LOC107428660, LOC107428661, LOC107428662, LOC107428663, LOC107428664, LOC107428665, LOC107428666, LOC107428672, LOC107428676, LOC107428677, LOC107428678, LOC107428683, LOC107428685, LOC107428686,
LOC107428687, LOC107428688, LOC107428690, LOC107428692, LOC107428694, LOC107428695, LOC107428697, LOC107428698, LOC107428699, LOC107428702, LOC107428706, LOC107428707, LOC107428709, LOC107428710, LOC107428711, LOC107428712, LOC107428713, LOC107428715, LOC107428717, LOC107428720, LOC107428722, LOC107428729, LOC107428730, LOC107428734, LOC107428735,
LOC107428741, LOC107428742, LOC107428744, LOC107428745, LOC107428746, LOC107428750, LOC107428755, LOC107428756, LOC107428757, LOC107428758, LOC107428763, LOC107428765, LOC107428771, LOC107428772, LOC107428781, LOC107428782, LOC107428783, LOC107428784, LOC107428785, LOC107428786, LOC107428787, LOC107428789, LOC107428791, LOC107428794, LOC107428795,
LOC107428799, LOC107428800, LOC107428803, LOC107428804, LOC107428807, LOC107428810, LOC107428813, LOC107428814, LOC107428816, LOC107428818, LOC107428822, LOC107428824, LOC107428825, LOC107428826, LOC107428828, LOC107428831, LOC107428834, LOC107428836, LOC107428838, LOC107428839, LOC107428841, LOC107428857, LOC107428858, LOC107428861, LOC107428862,
LOC107428864, LOC107428865, LOC107428867, LOC107428869, LOC107428879, LOC107428882, LOC107428884, LOC107428885, LOC107428887, LOC107428889, LOC107428890, LOC107428891, LOC107428892, LOC107428899, LOC107428905, LOC107428906, LOC107428909, LOC107428912, LOC107428914, LOC107428921, LOC107428923, LOC107428927, LOC107428929, LOC107428930, LOC107428931,
LOC107428932, LOC107428933, LOC107428937, LOC107428939, LOC107428940, LOC107428941, LOC107428942, LOC107428944, LOC107428945, LOC107428946, LOC107428947, LOC107428953, LOC107428956, LOC107428957, LOC107428958, LOC107428960, LOC107428962, LOC107428963, LOC107428965, LOC107428968, LOC107428971, LOC107428973, LOC107428976, LOC107428977, LOC107428984,
LOC107428989, LOC107428992, LOC107428994, LOC107428997, LOC107429000, LOC107429005, LOC107429006, LOC107429008, LOC107429010, LOC107429011, LOC107429013, LOC107429017, LOC107429018, LOC107429019, LOC107429023, LOC107429025, LOC107429026, LOC107429027, LOC107429029, LOC107429033, LOC107429035, LOC107429036, LOC107429038, LOC107429040, LOC107429041,
LOC107429043, LOC107429045, LOC107429047, LOC107429049, LOC107429050, LOC107429051, LOC107429055, LOC107429056, LOC107429059, LOC107429060, LOC107429063, LOC107429064, LOC107429066, LOC107429067, LOC107429068, LOC107429069, LOC107429071, LOC107429073, LOC107429076, LOC107429077, LOC107429079, LOC107429080, LOC107429082, LOC107429083, LOC107429085,
LOC107429087, LOC107429089, LOC107429090, LOC107429092, LOC107429093, LOC107429096, LOC107429097, LOC107429101, LOC107429104, LOC107429106, LOC107429107, LOC107429108, LOC107429109, LOC107429110, LOC107429114, LOC107429115, LOC107429117, LOC107429118, LOC107429122, LOC107429124, LOC107429125, LOC107429127, LOC107429128, LOC107429129, LOC107429131,
LOC107429132, LOC107429136, LOC107429139, LOC107429141, LOC107429142, LOC107429143, LOC107429147, LOC107429150, LOC107429151, LOC107429152, LOC107429154, LOC107429160, LOC107429167, LOC107429168, LOC107429170, LOC107429173, LOC107429175, LOC107429179, LOC107429181, LOC107429191, LOC107429194, LOC107429195, LOC107429198, LOC107429199, LOC107429201,
LOC107429202, LOC107429203, LOC107429204, LOC107429205, LOC107429211, LOC107429212, LOC107429214, LOC107429215, LOC107429217, LOC107429221, LOC107429223, LOC107429224, LOC107429225, LOC107429227, LOC107429230, LOC107429233, LOC107429234, LOC107429239, LOC107429241, LOC107429246, LOC107429247, LOC107429252, LOC107429256, LOC107429257, LOC107429258,
LOC107429259, LOC107429263, LOC107429267, LOC107429269, LOC107429272, LOC107429273, LOC107429278, LOC107429284, LOC107429289, LOC107429290, LOC107429291, LOC107429296, LOC107429299, LOC107429301, LOC107429304, LOC107429305, LOC107429306, LOC107429308, LOC107429310, LOC107429311, LOC107429312, LOC107429316, LOC107429319, LOC107429320, LOC107429321,
LOC107429324, LOC107429325, LOC107429326, LOC107429327, LOC107429332, LOC107429333, LOC107429334, LOC107429335, LOC107429338, LOC107429339, LOC107429341, LOC107429344, LOC107429345, LOC107429346, LOC107429350, LOC107429351, LOC107429356, LOC107429357, LOC107429358, LOC107429364, LOC107429375, LOC107429377, LOC107429378, LOC107429382, LOC107429383,
LOC107429384, LOC107429385, LOC107429387, LOC107429389, LOC107429394, LOC107429395, LOC107429397, LOC107429398, LOC107429399, LOC107429400, LOC107429401, LOC107429402, LOC107429405, LOC107429406, LOC107429408, LOC107429410, LOC107429411, LOC107429412, LOC107429415, LOC107429416, LOC107429417, LOC107429418, LOC107429422, LOC107429426, LOC107429427,
LOC107429428, LOC107429429, LOC107429432, LOC107429435, LOC107429440, LOC107429442, LOC107429443, LOC107429444, LOC107429445, LOC107429446, LOC107429447, LOC107429450, LOC107429451, LOC107429452, LOC107429453, LOC107429455, LOC107429458, LOC107429460, LOC107429464, LOC107429465, LOC107429466, LOC107429468, LOC107429469, LOC107429472, LOC107429475,
LOC107429476, LOC107429478, LOC107429480, LOC107429481, LOC107429484, LOC107429485, LOC107429486, LOC107429488, LOC107429489, LOC107429494, LOC107429495, LOC107429497, LOC107429499, LOC107429501, LOC107429504, LOC107429506, LOC107429507, LOC107429511, LOC107429514, LOC107429515, LOC107429516, LOC107429517, LOC107429518, LOC107429522, LOC107429523,
LOC107429524, LOC107429525, LOC107429527, LOC107429528, LOC107429529, LOC107429531, LOC107429533, LOC107429539, LOC107429541, LOC107429542, LOC107429543, LOC107429547, LOC107429549, LOC107429551, LOC107429557, LOC107429559, LOC107429561, LOC107429564, LOC107429565, LOC107429569, LOC107429570, LOC107429571, LOC107429572, LOC107429573, LOC107429576,
LOC107429577, LOC107429578, LOC107429580, LOC107429582, LOC107429583, LOC107429584, LOC107429585, LOC107429586, LOC107429592, LOC107429594, LOC107429596, LOC107429597, LOC107429598, LOC107429599, LOC107429600, LOC107429603, LOC107429605, LOC107429606, LOC107429607, LOC107429608, LOC107429609, LOC107429612, LOC107429613, LOC107429614, LOC107429615,
LOC107429618, LOC107429619, LOC107429621, LOC107429622, LOC107429623, LOC107429626, LOC107429628, LOC107429631, LOC107429632, LOC107429633, LOC107429635, LOC107429637, LOC107429639, LOC107429640, LOC107429642, LOC107429643, LOC107429644, LOC107429646, LOC107429647, LOC107429648, LOC107429649, LOC107429651, LOC107429653, LOC107429655, LOC107429656,
LOC107429658, LOC107429659, LOC107429660, LOC107429661, LOC107429663, LOC107429666, LOC107429667, LOC107429672, LOC107429677, LOC107429678, LOC107429685, LOC107429687, LOC107429688, LOC107429692, LOC107429694, LOC107429696, LOC107429698, LOC107429700, LOC107429701, LOC107429703, LOC107429705, LOC107429706, LOC107429708, LOC107429710, LOC107429712,
LOC107429713, LOC107429715, LOC107429719, LOC107429722, LOC107429723, LOC107429725, LOC107429726, LOC107429732, LOC107429733, LOC107429735, LOC107429736, LOC107429738, LOC107429739, LOC107429746, LOC107429748, LOC107429749, LOC107429750, LOC107429758, LOC107429759, LOC107429760, LOC107429761, LOC107429764, LOC107429777, LOC107429778, LOC107429781,
LOC107429786, LOC107429793, LOC107429794, LOC107429796, LOC107429798, LOC107429800, LOC107429801, LOC107429802, LOC107429803, LOC107429805, LOC107429806, LOC107429807, LOC107429811, LOC107429813, LOC107429814, LOC107429815, LOC107429816, LOC107429817, LOC107429820, LOC107429822, LOC107429823, LOC107429824, LOC107429828, LOC107429831, LOC107429834,
LOC107429837, LOC107429838, LOC107429843, LOC107429848, LOC107429850, LOC107429854, LOC107429855, LOC107429857, LOC107429859, LOC107429862, LOC107429865, LOC107429867, LOC107429869, LOC107429870, LOC107429872, LOC107429874, LOC107429876, LOC107429878, LOC107429881, LOC107429882, LOC107429884, LOC107429885, LOC107429887, LOC107429891, LOC107429893,
LOC107429894, LOC107429897, LOC107429899, LOC107429904, LOC107429905, LOC107429907, LOC107429908, LOC107429909, LOC107429911, LOC107429913, LOC107429916, LOC107429918, LOC107429919, LOC107429923, LOC107429927, LOC107429929, LOC107429935, LOC107429937, LOC107429940, LOC107429943, LOC107429944, LOC107429945, LOC107429946, LOC107429947, LOC107429951,
LOC107429952, LOC107429954, LOC107429957, LOC107429969, LOC107429970, LOC107429977, LOC107429981, LOC107429982, LOC107429983, LOC107429984, LOC107429985, LOC107429987, LOC107429991, LOC107429995, LOC107429998, LOC107430001, LOC107430002, LOC107430003, LOC107430004, LOC107430008, LOC107430011, LOC107430015, LOC107430028, LOC107430030, LOC107430033,
LOC107430034, LOC107430036, LOC107430040, LOC107430041, LOC107430044, LOC107430047, LOC107430049, LOC107430053, LOC107430055, LOC107430056, LOC107430057, LOC107430059, LOC107430061, LOC107430063, LOC107430065, LOC107430070, LOC107430072, LOC107430073, LOC107430074, LOC107430077, LOC107430078, LOC107430083, LOC107430085, LOC107430090, LOC107430091,
LOC107430098, LOC107430101, LOC107430102, LOC107430104, LOC107430105, LOC107430108, LOC107430110, LOC107430112, LOC107430114, LOC107430115, LOC107430119, LOC107430121, LOC107430122, LOC107430123, LOC107430125, LOC107430128, LOC107430131, LOC107430132, LOC107430133, LOC107430134, LOC107430136, LOC107430137, LOC107430140, LOC107430141, LOC107430142,
LOC107430146, LOC107430147, LOC107430149, LOC107430155, LOC107430157, LOC107430158, LOC107430160, LOC107430164, LOC107430167, LOC107430168, LOC107430170, LOC107430171, LOC107430172, LOC107430175, LOC107430179, LOC107430182, LOC107430184, LOC107430187, LOC107430188, LOC107430191, LOC107430194, LOC107430197, LOC107430199, LOC107430201, LOC107430204,
LOC107430207, LOC107430208, LOC107430209, LOC107430210, LOC107430214, LOC107430215, LOC107430217, LOC107430218, LOC107430219, LOC107430221, LOC107430222, LOC107430224, LOC107430226, LOC107430230, LOC107430233, LOC107430235, LOC107430236, LOC107430237, LOC107430239, LOC107430240, LOC107430241, LOC107430242, LOC107430245, LOC107430247, LOC107430251,
LOC107430252, LOC107430255, LOC107430256, LOC107430258, LOC107430259, LOC107430260, LOC107430262, LOC107430263, LOC107430266, LOC107430269, LOC107430272, LOC107430273, LOC107430280, LOC107430282, LOC107430290, LOC107430292, LOC107430294, LOC107430296, LOC107430298, LOC107430300, LOC107430301, LOC107430302, LOC107430306, LOC107430307, LOC107430308,
LOC107430310, LOC107430314, LOC107430315, LOC107430317, LOC107430319, LOC107430320, LOC107430323, LOC107430324, LOC107430325, LOC107430326, LOC107430327, LOC107430333, LOC107430334, LOC107430335, LOC107430342, LOC107430347, LOC107430354, LOC107430355, LOC107430359, LOC107430361, LOC107430365, LOC107430366, LOC107430370, LOC107430371, LOC107430372,
LOC107430376, LOC107430378, LOC107430379, LOC107430380, LOC107430386, LOC107430389, LOC107430390, LOC107430391, LOC107430392, LOC107430393, LOC107430395, LOC107430397, LOC107430403, LOC107430404, LOC107430406, LOC107430408, LOC107430411, LOC107430412, LOC107430413, LOC107430415, LOC107430417, LOC107430419, LOC107430421, LOC107430424, LOC107430426,
LOC107430428, LOC107430429, LOC107430431, LOC107430432, LOC107430433, LOC107430435, LOC107430437, LOC107430442, LOC107430443, LOC107430445, LOC107430446, LOC107430450, LOC107430455, LOC107430457, LOC107430458, LOC107430461, LOC107430469, LOC107430470, LOC107430471, LOC107430472, LOC107430475, LOC107430477, LOC107430478, LOC107430480, LOC107430483,
LOC107430484, LOC107430485, LOC107430488, LOC107430490, LOC107430493, LOC107430494, LOC107430495, LOC107430496, LOC107430498, LOC107430499, LOC107430501, LOC107430502, LOC107430503, LOC107430506, LOC107430508, LOC107430513, LOC107430516, LOC107430517, LOC107430519, LOC107430521, LOC107430522, LOC107430524, LOC107430525, LOC107430526, LOC107430529,
LOC107430532, LOC107430533, LOC107430534, LOC107430535, LOC107430536, LOC107430539, LOC107430540, LOC107430541, LOC107430542, LOC107430543, LOC107430544, LOC107430545, LOC107430547, LOC107430549, LOC107430550, LOC107430551, LOC107430554, LOC107430555, LOC107430556, LOC107430561, LOC107430564, LOC107430566, LOC107430568, LOC107430570, LOC107430571,
LOC107430572, LOC107430575, LOC107430579, LOC107430580, LOC107430583, LOC107430584, LOC107430589, LOC107430592, LOC107430593, LOC107430595, LOC107430596, LOC107430598, LOC107430599, LOC107430610, LOC107430611, LOC107430612, LOC107430613, LOC107430617, LOC107430618, LOC107430622, LOC107430623, LOC107430630, LOC107430631, LOC107430632, LOC107430637,
LOC107430638, LOC107430639, LOC107430640, LOC107430641, LOC107430642, LOC107430643, LOC107430647, LOC107430648, LOC107430651, LOC107430652, LOC107430653, LOC107430654, LOC107430655, LOC107430657, LOC107430658, LOC107430659, LOC107430660, LOC107430662, LOC107430663, LOC107430665, LOC107430666, LOC107430669, LOC107430671, LOC107430674, LOC107430676,
LOC107430681, LOC107430682, LOC107430692, LOC107430693, LOC107430696, LOC107430697, LOC107430698, LOC107430701, LOC107430704, LOC107430705, LOC107430708, LOC107430713, LOC107430714, LOC107430716, LOC107430717, LOC107430718, LOC107430720, LOC107430725, LOC107430728, LOC107430732, LOC107430735, LOC107430740, LOC107430741, LOC107430742, LOC107430743,
LOC107430744, LOC107430745, LOC107430746, LOC107430749, LOC107430750, LOC107430753, LOC107430754, LOC107430756, LOC107430757, LOC107430760, LOC107430765, LOC107430766, LOC107430770, LOC107430771, LOC107430774, LOC107430775, LOC107430778, LOC107430779, LOC107430782, LOC107430793, LOC107430795, LOC107430797, LOC107430800, LOC107430801, LOC107430804,
LOC107430805, LOC107430808, LOC107430812, LOC107430813, LOC107430814, LOC107430818, LOC107430822, LOC107430823, LOC107430827, LOC107430836, LOC107430838, LOC107430840, LOC107430842, LOC107430855, LOC107430857, LOC107430861, LOC107430865, LOC107430868, LOC107430869, LOC107430870, LOC107430871, LOC107430872, LOC107430873, LOC107430874, LOC107430876,
LOC107430877, LOC107430880, LOC107430881, LOC107430883, LOC107430890, LOC107430891, LOC107430892, LOC107430893, LOC107430894, LOC107430896, LOC107430897, LOC107430900, LOC107430901, LOC107430902, LOC107430907, LOC107430908, LOC107430909, LOC107430910, LOC107430914, LOC107430919, LOC107430924, LOC107430928, LOC107430933, LOC107430934, LOC107430935,
LOC107430937, LOC107430939, LOC107430940, LOC107430942, LOC107430944, LOC107430949, LOC107430955, LOC107430960, LOC107430961, LOC107430963, LOC107430965, LOC107430968, LOC107430969, LOC107430970, LOC107430971, LOC107430972, LOC107430974, LOC107430975, LOC107430977, LOC107430980, LOC107430990, LOC107430999, LOC107431000, LOC107431002, LOC107431003,
LOC107431006, LOC107431007, LOC107431008, LOC107431010, LOC107431012, LOC107431013, LOC107431015, LOC107431018, LOC107431021, LOC107431024, LOC107431025, LOC107431026, LOC107431027, LOC107431028, LOC107431030, LOC107431031, LOC107431034, LOC107431039, LOC107431040, LOC107431041, LOC107431042, LOC107431045, LOC107431046, LOC107431050, LOC107431052,
LOC107431054, LOC107431055, LOC107431056, LOC107431057, LOC107431062, LOC107431063, LOC107431065, LOC107431066, LOC107431069, LOC107431071, LOC107431073, LOC107431074, LOC107431075, LOC107431076, LOC107431077, LOC107431078, LOC107431080, LOC107431081, LOC107431084, LOC107431086, LOC107431087, LOC107431088, LOC107431090, LOC107431094, LOC107431097,
LOC107431100, LOC107431101, LOC107431102, LOC107431107, LOC107431109, LOC107431111, LOC107431112, LOC107431113, LOC107431118, LOC107431120, LOC107431121, LOC107431122, LOC107431123, LOC107431125, LOC107431126, LOC107431132, LOC107431137, LOC107431139, LOC107431140, LOC107431142, LOC107431153, LOC107431158, LOC107431163, LOC107431164, LOC107431165,
LOC107431166, LOC107431167, LOC107431168, LOC107431169, LOC107431171, LOC107431172, LOC107431175, LOC107431177, LOC107431184, LOC107431186, LOC107431191, LOC107431192, LOC107431193, LOC107431194, LOC107431198, LOC107431201, LOC107431202, LOC107431207, LOC107431208, LOC107431211, LOC107431212, LOC107431213, LOC107431216, LOC107431218, LOC107431219,
LOC107431220, LOC107431221, LOC107431222, LOC107431223, LOC107431227, LOC107431230, LOC107431232, LOC107431236, LOC107431252, LOC107431254, LOC107431256, LOC107431257, LOC107431259, LOC107431263, LOC107431266, LOC107431268, LOC107431269, LOC107431271, LOC107431273, LOC107431275, LOC107431277, LOC107431279, LOC107431280, LOC107431286, LOC107431287,
LOC107431289, LOC107431291, LOC107431292, LOC107431293, LOC107431299, LOC107431302, LOC107431309, LOC107431312, LOC107431313, LOC107431316, LOC107431318, LOC107431321, LOC107431322, LOC107431328, LOC107431329, LOC107431330, LOC107431333, LOC107431335, LOC107431341, LOC107431342, LOC107431345, LOC107431348, LOC107431349, LOC107431352, LOC107431353,
LOC107431355, LOC107431357, LOC107431358, LOC107431363, LOC107431366, LOC107431367, LOC107431369, LOC107431371, LOC107431373, LOC107431376, LOC107431380, LOC107431381, LOC107431384, LOC107431387, LOC107431388, LOC107431390, LOC107431391, LOC107431392, LOC107431393, LOC107431394, LOC107431396, LOC107431398, LOC107431400, LOC107431402, LOC107431403,
LOC107431404, LOC107431405, LOC107431407, LOC107431408, LOC107431410, LOC107431413, LOC107431414, LOC107431416, LOC107431417, LOC107431418, LOC107431419, LOC107431420, LOC107431421, LOC107431425, LOC107431427, LOC107431431, LOC107431432, LOC107431435, LOC107431436, LOC107431440, LOC107431442, LOC107431451, LOC107431452, LOC107431454, LOC107431463,
LOC107431466, LOC107431468, LOC107431469, LOC107431473, LOC107431476, LOC107431478, LOC107431485, LOC107431486, LOC107431487, LOC107431489, LOC107431490, LOC107431491, LOC107431495, LOC107431496, LOC107431501, LOC107431504, LOC107431507, LOC107431508, LOC107431511, LOC107431513, LOC107431516, LOC107431518, LOC107431520, LOC107431524, LOC107431526,
LOC107431531, LOC107431533, LOC107431534, LOC107431535, LOC107431536, LOC107431538, LOC107431542, LOC107431546, LOC107431547, LOC107431548, LOC107431550, LOC107431556, LOC107431557, LOC107431558, LOC107431559, LOC107431566, LOC107431567, LOC107431574, LOC107431577, LOC107431579, LOC107431586, LOC107431587, LOC107431589, LOC107431592, LOC107431593
